A KEGG organism pathway
Organism: Drosophila navojoa (Eukaryotes > Animals > Insects > Diptera)
Projected from a reference pathway through KEGG orthologs, so not all of it need apply to this organism.

## Reaction sequence 1
(1) L-Glutamate => 4-Aminobutanoate. L-Glutamate <=> 4-Aminobutanoate + CO2 (R00261, EC 4.1.1.15). Catalysed by glutamate decarboxylase: Gad1 (108651400).
(2) 4-Aminobutanoate <=> Succinate semialdehyde. 4-Aminobutanoate + 2-Oxoglutarate <=> Succinate semialdehyde + L-Glutamate (R01648, EC 2.6.1.19). Catalysed by 4-aminobutyrate aminotransferase / (S)-3-amino-2-methylpropionate transaminase: Gabat (108657784).
(3) Succinate semialdehyde => Succinate. Succinate semialdehyde + NAD+ + H2O <=> Succinate + NADH + H+ (R00713, EC 1.2.1.24). Catalysed by succinate-semialdehyde dehydrogenase: Ssadh (108660324).

## Reaction sequence 2 (genes listed for only part of it)
(1) Acetyl-CoA <=> Acetoacetyl-CoA. 2 Acetyl-CoA <=> CoA + Acetoacetyl-CoA (R00238, EC 2.3.1.9). Catalysed by acetyl-CoA C-acetyltransferase: Acat2 (108652522), Acat1 (108658050).
(2) Acetoacetyl-CoA + Acetyl-CoA => (S)-3-Hydroxy-3-methylglutaryl-CoA. (S)-3-Hydroxy-3-methylglutaryl-CoA + CoA <=> Acetyl-CoA + H2O + Acetoacetyl-CoA (R01978, EC 2.3.3.10). Catalysed by hydroxymethylglutaryl-CoA synthase: Hmgs (108654086).
(3) (S)-3-Hydroxy-3-methylglutaryl-CoA => Acetoacetate + Acetyl-CoA. (S)-3-Hydroxy-3-methylglutaryl-CoA <=> Acetyl-CoA + Acetoacetate (R01360, EC 4.1.3.4). Catalysed by hydroxymethylglutaryl-CoA lyase: Hmgcl (115562989).
(4) Acetoacetate <=> (R)-3-Hydroxybutanoate. (R)-3-Hydroxybutanoate + NAD+ <=> Acetoacetate + NADH + H+ (R01361, EC 1.1.1.30). Catalysed by 3-hydroxybutyrate dehydrogenase: sro (108658758), 108656998.
(5) From the product of step 3: Acetoacetate => Acetone. Reaction R01366. No gene is listed for this step.

## Further reactions
  Acetoacetate <=> Acetoacetyl-CoA. Succinyl-CoA + Acetoacetate <=> Succinate + Acetoacetyl-CoA (R00410, EC 2.8.3.5). Catalysed by 3-oxoacid CoA-transferase: SCOT (108650901).
  Butanoyl-CoA => Crotonoyl-CoA. Butanoyl-CoA + FAD <=> FADH2 + Crotonoyl-CoA (R01175, EC 1.3.8.1). Catalysed by butyryl-CoA dehydrogenase: Arc42 (108657426), 108660118.
  Crotonoyl-CoA <=> (S)-3-Hydroxybutanoyl-CoA. (S)-3-Hydroxybutanoyl-CoA <=> Crotonoyl-CoA + H2O (R03026, EC 4.2.1.17). Catalysed by enoyl-CoA hydratase: Echs1 (108652848); enoyl-CoA hydratase / long-chain 3-hydroxyacyl-CoA dehydrogenase: Mtpalpha (108649592).
  2-Oxoglutarate => 2-Hydroxyglutarate. 2-Hydroxyglutarate + FAD <=> 2-Oxoglutarate + FADH2 (R03534, EC 1.1.99.2). Catalysed by 2-hydroxyglutarate dehydrogenase: L2HGDH (115562394).

## Compounds on the reference map, across all species
Pyruvate; Acetyl-CoA; L-Glutamate; 2-Oxoglutarate; Succinate; Succinyl-CoA; Fumarate; Methanol; Butanoyl-CoA; Acetoacetate; Acetone; Succinate semialdehyde; Butanoic acid; Acetoacetyl-CoA; 4-Aminobutanoate; (S)-3-Hydroxy-3-methylglutaryl-CoA; (R)-Malate; Diacetyl; (R)-Acetoin; Crotonoyl-CoA; 4-Hydroxybutanoic acid; (R)-3-Hydroxybutanoate; (S)-3-Hydroxybutanoyl-CoA; Maleic acid; Butanal; (S)-Acetoin; Propan-2-ol; Vinylacetyl-CoA; Glutaconyl-1-CoA; Butanoylphosphate; 2-Hydroxyglutarate; (R,R)-Butane-2,3-diol; (S,S)-Butane-2,3-diol; 2-Hydroxyglutaryl-CoA; (R)-3-Hydroxybutanoyl-CoA; (R)-3-((R)-3-Hydroxybutanoyloxy)butanoate; (S)-2-Acetolactate; 1-Butanol; Poly-beta-hydroxybutyrate; 3-Butynoate; 3-Butyn-1-al; 3-Butyn-1-ol; 4-Hydroxybutyryl-CoA; Methyl acetate; meso-2,3-Butanediol; Propane; Butane

Name of this pathway: Butanoate metabolism - Drosophila navojoa
KEGG pathway dnv00650
Class: Metabolism > Carbohydrate metabolism

## Modules complete in this genome
  GABA (gamma-Aminobutyrate) shunt (M00027)

## Related pathways
  Glycolysis / Gluconeogenesis; Citrate cycle (TCA cycle); Alanine, aspartate and glutamate metabolism; Arginine and proline metabolism; Pyruvate metabolism; Vitamin B6 metabolism
